Organism: Clostridium amylolyticum. Proteins placed by automatic annotation (unreviewed entries).

Sub-pathway: formate from pyruvate
Step 1 of 1: formate C-acetyltransferase (EC 2.3.1.54). Genes: SAMN05444401_3513 (A0A1M6KVQ3)
  formate + acetyl-CoA = pyruvate + CoA [RHEA:11844]

Pathway: pyruvate fermentation (fermentation) in Clostridium amylolyticum.
